Pathway: Phenylalanine, tyrosine and tryptophan biosynthesis - Arcobacter cloacae
KEGG pathway aclo00400
Organism: Arcobacter cloacae (Prokaryotes > Bacteria > Campylobacterota > Arcobacter)
The steps and any description are KEGG's general ones. This genome's genes are matched to them by orthology.
Class: Metabolism > Amino acid metabolism

Shikimate pathway, phosphoenolpyruvate + erythrose-4P => chorismate (module M00022, complete in this genome)
1. Phosphoenolpyruvate + D-Erythrose 4-phosphate => 2-Dehydro-3-deoxy-D-arabino-heptonate 7-phosphate. Phosphoenolpyruvate + D-Erythrose 4-phosphate + H2O <=> 2-Dehydro-3-deoxy-D-arabino-heptonate 7-phosphate + Orthophosphate (R01826, EC 2.5.1.54). Catalysed by 3-deoxy-7-phosphoheptulonate synthase: aroG (ACLO_0350).
2. 2-Dehydro-3-deoxy-D-arabino-heptonate 7-phosphate => 3-Dehydroquinate. 2-Dehydro-3-deoxy-D-arabino-heptonate 7-phosphate <=> 3-Dehydroquinate + Orthophosphate (R03083, EC 4.2.3.4). Catalysed by 3-dehydroquinate synthase: aroB (ACLO_1494).
3. 3-Dehydroquinate <=> 3-Dehydroshikimate. 3-Dehydroquinate <=> 3-Dehydroshikimate + H2O (R03084, EC 4.2.1.10). Catalysed by 3-dehydroquinate dehydratase II: aroD (ACLO_0620).
4. 3-Dehydroshikimate <=> Shikimate. Shikimate + NADP+ <=> 3-Dehydroshikimate + NADPH + H+ (R02413, EC 1.1.1.25). Catalysed by shikimate dehydrogenase: aroE (ACLO_1328).
5. Shikimate => Shikimate 3-phosphate. ATP + Shikimate <=> ADP + Shikimate 3-phosphate (R02412, EC 2.7.1.71). Catalysed by shikimate kinase: aroK (ACLO_0500).
6. Shikimate 3-phosphate <=> 5-O-(1-Carboxyvinyl)-3-phosphoshikimate. Phosphoenolpyruvate + Shikimate 3-phosphate <=> Orthophosphate + 5-O-(1-Carboxyvinyl)-3-phosphoshikimate (R03460, EC 2.5.1.19). Catalysed by 3-phosphoshikimate 1-carboxyvinyltransferase: aroA (ACLO_2362).
7. 5-O-(1-Carboxyvinyl)-3-phosphoshikimate => Chorismate. 5-O-(1-Carboxyvinyl)-3-phosphoshikimate <=> Chorismate + Orthophosphate (R01714, EC 4.2.3.5). Catalysed by chorismate synthase: aroC (ACLO_1837).

Tryptophan biosynthesis, chorismate => tryptophan (module M00023, complete in this genome)
1. Chorismate => Anthranilate. Chorismate + Ammonia <=> Anthranilate + Pyruvate + H2O (R00985, EC 4.1.3.27). Catalysed by anthranilate synthase component I: trpE (ACLO_0799); anthranilate synthase component II: trpG (ACLO_2317). Alternatively: Chorismate + L-Glutamine <=> Anthranilate + Pyruvate + L-Glutamate (R00986, EC 4.1.3.27). Catalysed by anthranilate synthase component I: trpE; anthranilate synthase component II: trpG.
2. Anthranilate <=> N-(5-Phospho-D-ribosyl)anthranilate. N-(5-Phospho-D-ribosyl)anthranilate + Diphosphate <=> Anthranilate + 5-Phospho-alpha-D-ribose 1-diphosphate (R01073, EC 2.4.2.18). Catalysed by anthranilate phosphoribosyltransferase: ACLO_0476, trpD (ACLO_1241).
3. N-(5-Phospho-D-ribosyl)anthranilate <=> 1-(2-Carboxyphenylamino)-1-deoxy-D-ribulose 5-phosphate (R03509, EC 5.3.1.24). Catalysed by phosphoribosylanthranilate isomerase: trpF (ACLO_0951).
4. 1-(2-Carboxyphenylamino)-1-deoxy-D-ribulose 5-phosphate <=> Indoleglycerol phosphate. 1-(2-Carboxyphenylamino)-1-deoxy-D-ribulose 5-phosphate <=> Indoleglycerol phosphate + CO2 + H2O (R03508, EC 4.1.1.48). Catalysed by indole-3-glycerol phosphate synthase: trpC (ACLO_0961).
5. Indoleglycerol phosphate <=> L-Tryptophan. L-Serine + Indoleglycerol phosphate <=> L-Tryptophan + D-Glyceraldehyde 3-phosphate + H2O (R02722, EC 4.2.1.20). Catalysed by tryptophan synthase alpha chain: trpA (ACLO_2045); tryptophan synthase beta chain: trpB1 (ACLO_0811), trpB2 (ACLO_1230).

Tyrosine biosynthesis, chorismate => HPP => tyrosine (module M00025, partly present)
1. Chorismate <=> Prephenate (R01715, EC 5.4.99.5). Catalysed by chorismate mutase / prephenate dehydratase: pheA (ACLO_2419), ACLO_a0131.
2. Prephenate <=> 3-(4-Hydroxyphenyl)pyruvate. Prephenate + NAD+ <=> 3-(4-Hydroxyphenyl)pyruvate + CO2 + NADH + H+ (R01728, EC 1.3.1.12). Catalysed by prephenate dehydrogenase: tyrA (ACLO_1357).
3. 3-(4-Hydroxyphenyl)pyruvate <=> L-Tyrosine. L-Tyrosine + 2-Oxoglutarate <=> 3-(4-Hydroxyphenyl)pyruvate + L-Glutamate (R00734, EC 2.6.1.1, 2.6.1.9). Catalysed by aspartate aminotransferase: aspB (ACLO_1011); histidinol-phosphate aminotransferase: hisC (ACLO_2418).

Further reactions
Prephenate => Phenylpyruvate. Prephenate <=> Phenylpyruvate + H2O + CO2 (R01373, EC 4.2.1.51). Catalysed by chorismate mutase / prephenate dehydratase: pheA, ACLO_a0131.
Phenylpyruvate <=> L-Phenylalanine. L-Phenylalanine + 2-Oxoglutarate <=> Phenylpyruvate + L-Glutamate (R00694, EC 2.6.1.1, 2.6.1.9). Catalysed by aspartate aminotransferase: aspB; histidinol-phosphate aminotransferase: hisC.
L-Arogenate => L-Phenylalanine. L-Arogenate <=> L-Phenylalanine + H2O + CO2 (R00691, EC 4.2.1.51). Catalysed by chorismate mutase / prephenate dehydratase: pheA, ACLO_a0131.
Indoleglycerol phosphate <=> Indole. Indoleglycerol phosphate <=> Indole + D-Glyceraldehyde 3-phosphate (R02340, EC 4.2.1.20). Catalysed by tryptophan synthase alpha chain: trpA; tryptophan synthase beta chain: trpB1, trpB2.
Indole => L-Tryptophan. L-Serine + Indole <=> L-Tryptophan + H2O (R00674, EC 4.2.1.20). Catalysed by tryptophan synthase alpha chain: trpA; tryptophan synthase beta chain: trpB1, trpB2.

Modules complete in this genome
Shikimate pathway, phosphoenolpyruvate + erythrose-4P => chorismate (M00022)
Tryptophan biosynthesis, chorismate => tryptophan (M00023)
